# Nutrient uptake > metal homeostasis > iron > chelation-based strategy uptake > phytosiderophore biosynthesis

Organism: Citrus clementina
Source: MapMan bin assignment (PLAZA 5.0)

Nutrient uptake > metal homeostasis > iron > chelation-based strategy uptake > phytosiderophore biosynthesis > nicotianamine synthase (5):
- LOC18041553 (nicotianamine synthase)
- LOC18054134 (nicotianamine synthase)
- LOC18054136 (uncharacterized LOC18054136)
- LOC18054137 (nicotianamine synthase)
- LOC18054139 (nicotianamine synthase)

Identifier: 25.4.2.2.1
Parent bin: Nutrient uptake > metal homeostasis > iron > chelation-based strategy uptake
Child terms with annotated genes: Nutrient uptake > metal homeostasis > iron > chelation-based strategy uptake > phytosiderophore biosynthesis > nicotianamine synthase (5)
